MapMan bin: Cytoskeleton > microfilament network > actin organisation > CAP1 regulator protein
Species: Cyanidioschyzon merolae
Database: MapMan bin assignment (Mercator4 X4, Ensembl Plants 39)
Identifier: 20.2.3.2
Parent bin: Cytoskeleton > microfilament network > actin organisation

Genes assigned to this bin (1):
- CYME_CMM165C (similar to adenylyl cyclase-associated protein CAP2)
